D-alanine biosynthesis in Modicisalibacter xianhensis

Class: Amino-acid biosynthesis. Proteins placed by automatic annotation (unreviewed entries).

Sub-pathway: D-alanine from L-alanine
Step 1 of 1: alanine racemase (EC 5.1.1.1). Genes: SAMN04487959_110123 (A0A1I3DB60)
  L-alanine = D-alanine [RHEA:20249]
